A KEGG organism pathway
Organism: Methylomonas methanica (Prokaryotes > Bacteria > other Gammaproteobacteria > Methylomonas)
The steps and any description are KEGG's general ones. This genome's genes are matched to them by orthology.

Reaction sequence 1
1. 5-Phospho-alpha-D-ribose 1-diphosphate <=> 1-(5-Phospho-D-ribosyl)-ATP. 1-(5-Phospho-D-ribosyl)-ATP + Diphosphate <=> ATP + 5-Phospho-alpha-D-ribose 1-diphosphate (R01071, EC 2.4.2.17). Catalysed by ATP phosphoribosyltransferase: Metme_0696; ATP phosphoribosyltransferase regulatory subunit: Metme_2841.
2. 1-(5-Phospho-D-ribosyl)-ATP => Phosphoribosyl-AMP. 1-(5-Phospho-D-ribosyl)-ATP + H2O <=> Phosphoribosyl-AMP + Diphosphate (R04035, EC 3.6.1.31). Catalysed by phosphoribosyl-ATP pyrophosphohydrolase: Metme_4583.
3. Phosphoribosyl-AMP => 5-(5-Phospho-D-ribosylaminoformimino)-1-(5-phosphoribosyl)-imidazole-4-carboxamide. Phosphoribosyl-AMP + H2O <=> 5-(5-Phospho-D-ribosylaminoformimino)-1-(5-phosphoribosyl)-imidazole-4-carboxamide (R04037, EC 3.5.4.19). Catalysed by phosphoribosyl-AMP cyclohydrolase: Metme_4200.
4. 5-(5-Phospho-D-ribosylaminoformimino)-1-(5-phosphoribosyl)-imidazole-4-carboxamide <=> N-(5'-Phospho-D-1'-ribulosylformimino)-5-amino-1-(5''-phospho-D-ribosyl)-4-imidazolecarboxamide (R04640, EC 5.3.1.16). Catalysed by phosphoribosylformimino-5-aminoimidazole carboxamide ribotide isomerase: Metme_2269, Metme_4198.
5. N-(5'-Phospho-D-1'-ribulosylformimino)-5-amino-1-(5''-phospho-D-ribosyl)-4-imidazolecarboxamide => D-erythro-1-(Imidazol-4-yl)glycerol 3-phosphate. N-(5'-Phospho-D-1'-ribulosylformimino)-5-amino-1-(5''-phospho-D-ribosyl)-4-imidazolecarboxamide + L-Glutamine <=> D-erythro-1-(Imidazol-4-yl)glycerol 3-phosphate + 1-(5'-Phosphoribosyl)-5-amino-4-imidazolecarboxamide + L-Glutamate (R04558, EC 4.3.2.10). Catalysed by imidazole glycerol-phosphate synthase subunit HisF: Metme_1170, Metme_4199; imidazole glycerol-phosphate synthase subunit HisH: Metme_1171, Metme_4197.
6. D-erythro-1-(Imidazol-4-yl)glycerol 3-phosphate => 3-(Imidazol-4-yl)-2-oxopropyl phosphate. D-erythro-1-(Imidazol-4-yl)glycerol 3-phosphate <=> 3-(Imidazol-4-yl)-2-oxopropyl phosphate + H2O (R03457, EC 4.2.1.19). Catalysed by imidazoleglycerol-phosphate dehydratase: Metme_4196.
7. 3-(Imidazol-4-yl)-2-oxopropyl phosphate <=> L-Histidinol phosphate. L-Histidinol phosphate + 2-Oxoglutarate <=> 3-(Imidazol-4-yl)-2-oxopropyl phosphate + L-Glutamate (R03243, EC 2.6.1.9). Catalysed by histidinol-phosphate aminotransferase: Metme_0677, Metme_1879.
8. L-Histidinol phosphate => L-Histidinol. L-Histidinol phosphate + H2O <=> L-Histidinol + Orthophosphate (R03013, EC 3.1.3.15). Catalysed by histidinol-phosphatase: Metme_3715.
9. L-Histidinol => L-Histidinal. L-Histidinol + NAD+ <=> L-Histidinal + NADH + H+ (R03012, EC 1.1.1.23). Catalysed by histidinol dehydrogenase: Metme_0695.
10. L-Histidinal => L-Histidine. L-Histidinal + H2O + NAD+ <=> L-Histidine + NADH + H+ (R01163, EC 1.1.1.23). Catalysed by histidinol dehydrogenase: Metme_0695.

Further reactions
L-Glutamate + L-Cysteine => gamma-L-Glutamyl-L-cysteine. ATP + L-Glutamate + L-Cysteine <=> ADP + Orthophosphate + gamma-L-Glutamyl-L-cysteine (R00894, EC 6.3.2.2). Catalysed by glutamate---cysteine ligase: Metme_3186.
N-Methylhistamine => Methylimidazole acetaldehyde. N-Methylhistamine + H2O + Oxygen <=> Methylimidazole acetaldehyde + Ammonia + Hydrogen peroxide (R04674, EC 1.4.3.4). Catalysed by monoamine oxidase: Metme_2209.

Name of this pathway: Histidine metabolism - Methylomonas methanica
KEGG pathway mmt00340
Class: Metabolism > Amino acid metabolism

Modules complete in this genome
Histidine biosynthesis, PRPP => histidine (M00026)
